Gut microbiome atlas model msp_0434: Starch and sucrose metabolism
Organism: unclassified Ruminococcus (metagenomic species pangenome msp_0434)
14 reactions.
The model file names no subsystems; reactions are grouped by the subsystem or pathway that their identifiers have in BiGG, VMH, KEGG or MetaCyc, so a group may be only a fragment of its pathway.

reaction | equation | compartment | EC | gene rule | PMID
rxn00020: beta-D-Glucoside glucohydrolase | H2O + CELB => 2 beta-D-Glucose | cytosol | 3.2.1.21 | - | -
rxn00222: 1,4-beta-D-Glucan glucohydrolase | H2O + CELB => 2 D-Glucose | cytosol | 3.2.1.74, 3.2.1.21 | - | -
rxn00698: Cellobiose:orthophosphate alpha-D-glucosyltransferase | Phosphate + H+ + CELB <=> D-Glucose + Glucose-1-phosphate | cytosol | 2.4.1.20 | - | -
rxn08126: Amylomaltase (maltotriose) | Maltose + Amylotriose <=> D-Glucose + Maltotetraose | cytosol | 2.4.1.25 | - | -
rxn08127: Amylomaltase (maltotetraose) | Maltose + Maltotetraose <=> D-Glucose + Maltopentaose | cytosol | 2.4.1.25 | - | -
rxn08128: Amylomaltase (maltopentaose) | Maltose + Maltopentaose <=> D-Glucose + Maltohexaose | cytosol | 2.4.1.25 | - | -
rxn00695: ATP:alpha-D-glucose-1-phosphate adenyltransferase | ATP + Glucose-1-phosphate <=> PPi + ADPglucose | cytosol | 2.7.7.27 | - | -
rxn06096: 1,4-alpha-D-Glucan:orthophosphate alpha-D-glucosyltransferase | Phosphate + H+ + Starch <=> Glucose-1-phosphate + Amylose | cytosol | 2.4.1.1 | - | -
rxn01008: UDPglucuronate 4-epimerase | UDPglucuronate <=> UDPgalacturonate | cytosol | 5.1.3.6 | - | -
rxn01967: beta-D-Glucose 1-phosphate 1,6-phosphomutase | beta-D-Glucose 1-phosphate <=> beta-D-Glucose 6-phosphate | cytosol | 5.4.2.6 | - | -
rxn06403: D-Glucoside glucohydrolase | H2O + D-Glucoside => D-Glucose + ROH | cytosol | 3.2.1.21 | - | -
rxn06097: 1,4-alpha-D-Glucan maltohydrolase | Starch => 4 D-Glucose + Maltose | cytosol | 3.2.1.2 | - | -
rxn00022: alpha-D-Glucoside glucohydrolase | H2O + Maltose => 2 D-Glucose | cytosol | 3.2.1.20 | - | -
rxn01134: Maltose alpha-D-glucosylmutase | Maltose <=> TRHL | cytosol | 5.4.99.16 | - | -